Porphyrin metabolism - Thermotoga sp. RQ2
KEGG pathway trq00860
Organism: Thermotoga sp. RQ2 (Prokaryotes > Bacteria > Thermotogota > Thermotoga)
Projected from a reference pathway through KEGG orthologs, so not all of it need apply to this organism.
Class: Metabolism > Metabolism of cofactors and vitamins

Reactions
  L-Glutamate => L-Glutamyl-tRNA(Glu). tRNA(Glu) + L-Glutamate + ATP <=> L-Glutamyl-tRNA(Glu) + Diphosphate + AMP (R05578, EC 6.1.1.17). Catalysed by glutamyl-tRNA synthetase: TRQ2_0944.
  Cob(II)yrinate a,c diamide => Adenosyl cobyrinate a,c diamide. 2 ATP + 2 Cob(II)yrinate a,c diamide + [Reduced NADPH---hemoprotein reductase] <=> 2 Triphosphate + 2 Adenosyl cobyrinate a,c diamide + [Oxidized NADPH---hemoprotein reductase] (R12184, EC 2.5.1.17). Catalysed by cob(I)alamin adenosyltransferase: TRQ2_1358.
  Cob(I)yrinate a,c diamide => Adenosyl cobyrinate a,c diamide. Cob(I)yrinate a,c diamide + ATP <=> Adenosyl cobyrinate a,c diamide + Triphosphate (R05220, EC 2.5.1.17). Catalysed by cob(I)alamin adenosyltransferase: TRQ2_1358.
  Cob(I)alamin => Cobamide coenzyme. ATP + Cob(I)alamin <=> Triphosphate + Cobamide coenzyme (R01492, EC 2.5.1.17). Catalysed by cob(I)alamin adenosyltransferase: TRQ2_1358.
  Cobinamide => Adenosyl cobinamide. ATP + Cobinamide <=> Triphosphate + Adenosyl cobinamide (R07268, EC 2.5.1.17). Catalysed by cob(I)alamin adenosyltransferase: TRQ2_1358.
